Pathway: Amino sugar and nucleotide sugar metabolism - Parvicella tangerina
KEGG pathway ptan00520
Organism: Parvicella tangerina (Prokaryotes > Bacteria > Bacteroidota > Parvicella)
The steps and any description are KEGG's general ones. This genome's genes are matched to them by orthology.
Only part of this genome's gene assignments is listed here.
Class: Metabolism > Glycan biosynthesis and metabolism

GDP-Man biosynthesis, Fru-6P => GDP-Man (module M01000, complete in this genome)
(1) D-Fructose 6-phosphate <=> D-Mannose 6-phosphate. Reaction R00772.
(2) D-Mannose 6-phosphate <=> D-Mannose 1-phosphate (R01818, EC 5.4.2.8). Catalysed by phosphomannomutase: algC (CRYO30217_02039).
(3) D-Mannose 1-phosphate <=> GDP-mannose. GTP + D-Mannose 1-phosphate <=> Diphosphate + GDP-mannose (R00885, EC 2.7.7.13). Catalysed by mannose-1-phosphate guanylyltransferase: algA (CRYO30217_02411).

UDP-MurNAc biosynthesis, Fru-6P => UDP-MurNAc (module M00995, partly present)
(1) D-Fructose 6-phosphate => D-Glucosamine 6-phosphate. L-Glutamine + D-Fructose 6-phosphate <=> L-Glutamate + D-Glucosamine 6-phosphate (R00768, EC 2.6.1.16). Catalysed by glutamine---fructose-6-phosphate transaminase (isomerizing): glmS (CRYO30217_03386).
(2) D-Glucosamine 6-phosphate <=> alpha-D-Glucosamine 1-phosphate. Reaction R02060.
(3) alpha-D-Glucosamine 1-phosphate => N-Acetyl-alpha-D-glucosamine 1-phosphate. Reaction R05332.
(4) N-Acetyl-alpha-D-glucosamine 1-phosphate => UDP-N-acetyl-alpha-D-glucosamine. Reaction R00416.
(5) UDP-N-acetyl-alpha-D-glucosamine => UDP-N-acetyl-3-(1-carboxyvinyl)-D-glucosamine. Phosphoenolpyruvate + UDP-N-acetyl-alpha-D-glucosamine <=> UDP-N-acetyl-3-(1-carboxyvinyl)-D-glucosamine + Orthophosphate (R00660, EC 2.5.1.7). Catalysed by UDP-N-acetylglucosamine 1-carboxyvinyltransferase: murA (CRYO30217_03368).
(6) UDP-N-acetyl-3-(1-carboxyvinyl)-D-glucosamine => UDP-N-acetylmuramate. UDP-N-acetylmuramate + NAD+ <=> UDP-N-acetyl-3-(1-carboxyvinyl)-D-glucosamine + NADH + H+ (R03191, EC 1.3.1.98). Catalysed by UDP-N-acetylmuramate dehydrogenase: murB (CRYO30217_01405). Alternatively: UDP-N-acetylmuramate + NADP+ <=> UDP-N-acetyl-3-(1-carboxyvinyl)-D-glucosamine + NADPH + H+ (R03192, EC 1.3.1.98). Catalysed by UDP-N-acetylmuramate dehydrogenase: murB.

Further reactions
* 1,6-Anhydro-N-acetyl-beta-muramate => N-Acetylmuramic acid 6-phosphate. ATP + 1,6-Anhydro-N-acetyl-beta-muramate + H2O <=> ADP + N-Acetylmuramic acid 6-phosphate (R12755, EC 2.7.1.170). Catalysed by anhydro-N-acetylmuramic acid kinase: anmK (CRYO30217_01754).
* UDP-glucose => UDP-glucuronate. UDP-glucose + H2O + 2 NAD+ <=> UDP-glucuronate + 2 NADH + 2 H+ (R00286, EC 1.1.1.22). Catalysed by UDPglucose 6-dehydrogenase: tuaD (CRYO30217_03205).
* UDP-glucose <=> UDP-alpha-D-galactose (R00291, EC 5.1.3.2). Catalysed by UDP-glucose 4-epimerase: galE (CRYO30217_00085).
* UDP-N-acetyl-alpha-D-glucosamine <=> UDP-N-acetyl-D-galactosamine (R00418, EC 5.1.3.7). Catalysed by UDP-N-acetylglucosamine/UDP-N-acetyl-alpha-D-glucosaminouronate 4-epimerase: wbgU_2 (CRYO30217_02713).
* UDP-N-acetyl-alpha-D-glucosamine <=> UDP-N-acetyl-D-mannosamine (R00420, EC 5.1.3.14). Catalysed by UDP-N-acetylglucosamine 2-epimerase (non-hydrolysing): wbpI_1 (CRYO30217_01053).
* N-Acetylmuramic acid 6-phosphate <=> N-Acetyl-D-glucosamine 6-phosphate. (R)-Lactate + N-Acetyl-D-glucosamine 6-phosphate <=> N-Acetylmuramic acid 6-phosphate + H2O (R08555, EC 4.2.1.126). Catalysed by N-acetylmuramic acid 6-phosphate etherase: murQ (CRYO30217_00613).
* D-Glucose 1-phosphate => dTDP-glucose. dTTP + D-Glucose 1-phosphate <=> Diphosphate + dTDP-glucose (R02328, EC 2.7.7.24). Catalysed by glucose-1-phosphate thymidylyltransferase: glmU (CRYO30217_00101), rfbA (CRYO30217_02763).

Modules complete in this genome
* GDP-Man biosynthesis, Fru-6P => GDP-Man (M01000)
